Glutathione metabolism in Nesospiza acunhae

Class: Sulfur metabolism. Proteins placed by automatic annotation (unreviewed entries).

Member: glutathione gamma-glutamate hydrolase (EC 3.4.19.13); gamma-glutamyltransferase (EC 2.3.2.2). Genes: Ggt1 (NESACU_R13947, A0A7K7RII0)
  an S-substituted glutathione + H2O = an S-substituted L-cysteinylglycine + L-glutamate [RHEA:59468]
  an N-terminal (5-L-glutamyl)-[peptide] + an alpha-amino acid = 5-L-glutamyl amino acid + an N-terminal L-alpha-aminoacyl-[peptide] [RHEA:23904]
  glutathione + H2O = L-cysteinylglycine + L-glutamate [RHEA:28807]
Member: glutathione gamma-glutamate hydrolase (EC 3.4.19.13); gamma-glutamyltransferase (EC 2.3.2.2). Genes: Ggt5 (NESACU_R00243, A0A7K7RI86)
  an S-substituted glutathione + H2O = an S-substituted L-cysteinylglycine + L-glutamate [RHEA:59468]
  glutathione + H2O = L-cysteinylglycine + L-glutamate [RHEA:28807]
  an N-terminal (5-L-glutamyl)-[peptide] + an alpha-amino acid = 5-L-glutamyl amino acid + an N-terminal L-alpha-aminoacyl-[peptide] [RHEA:23904]
